MapMan bin: Protein biosynthesis > ribosome biogenesis > rRNA biosynthesis > rRNA transcription > rDNA transcriptional regulator (MAS2)
Species: Digitaria exilis
Database: MapMan bin assignment (PLAZA 5.0)
Identifier: 17.1.1.1.3
Parent bin: Protein biosynthesis > ribosome biogenesis > rRNA biosynthesis > rRNA transcription

Genes assigned to this bin (2):
- Dexi2B01G0018260
- Dexi2A01G0019470
